Organism: Xenorhabdus kozodoii. Proteins placed by automatic annotation (unreviewed entries).

Sub-pathway: agmatine from L-arginine
Step 1 of 1: arginine decarboxylase (EC 4.1.1.19). Genes: speA (Xkoz_00977, A0A2D0LFN9)
  L-arginine + H(+) = agmatine + CO2 [RHEA:17641]

Pathway: agmatine biosynthesis (amine and polyamine biosynthesis) in Xenorhabdus kozodoii.
